# Secondary metabolism > terpenoids > carotenoid biosynthesis > xanthophylls > carotenoid hydroxylase activities > carotenoid epsilon-ring hydroxylase (LUT1)

Organism: Oryza brachyantha
Source: MapMan bin assignment (PLAZA 5.0)

Genes assigned to this bin (1):
- LOC102700091 (carotene epsilon-monooxygenase, chloroplastic)

Identifier: 9.1.6.2.1.3
Parent bin: Secondary metabolism > terpenoids > carotenoid biosynthesis > xanthophylls > carotenoid hydroxylase activities
